A KEGG organism pathway
Organism: Nannochloropsis gaditana (Eukaryotes > Protists > Stramenopiles > Eustigmatophytes)
Genes are placed on KEGG's reference pathway by orthology. The organism may not use every step.

Genes
MLH1 (NGA_0171300): DNA mismatch repair protein MLH1 [K08734]
RFC2_4 (NGA_0391300): replication factor [K10755]

Name of this pathway: Mismatch repair - Nannochloropsis gaditana
KEGG pathway ngd03430
Class: Genetic Information Processing > Replication and repair
